KBase model GCF_001278035.1: Phenylalanine metabolism
Organism: Sphingopyxis sp. 113P3
6 reactions and 11 genes.
The model file names no subsystems; reactions are grouped by the subsystem or pathway that their identifiers have in BiGG, VMH, KEGG or MetaCyc, so a group may be only a fragment of its pathway.

- H2O + H+ + 2-Phenylacetamide <-> NH3 + PACT in the cytosol. 2-phenylacetamide amidohydrolase (EC 3.5.1.4), encoded by LH20_RS13755.
- O2 + L-Phenylalanine + Tetrahydrobiopterin -> H2O + L-Tyrosine + Dihydrobiopterin in the cytosol. L-Phenylalanine,tetrahydrobiopterin:oxygen oxidoreductase (4-hydroxylating) (EC 1.14.16.1), encoded by LH20_RS13475 and LH20_RS08185.
- NAD + 4 H+ + (3S)-3-Hydroxyadipyl-CoA <-> NADH + 3-Oxoadipyl-CoA in the cytosol. (S)-3-hydroxyacyl-CoA:NAD+ oxidoreductase (EC 1.1.1.157, 1.1.1.35), encoded by LH20_RS18250 and LH20_RS12910 and LH20_RS00790 and LH20_RS18360.
- H2O + Oxopent-4-enoate -> 4-Hydroxy-2-oxovalerate in the cytosol. 2-oxopent-4-enoate hydratase (EC 4.2.1.80), encoded by LH20_RS18420 and LH20_RS00340.
- 2-Oxoglutarate + L-Phenylalanine <-> L-Glutamate + Phenylpyruvate in the cytosol. L-Phenylalanine:2-oxoglutarate aminotransferase (EC 2.6.1.1, 2.6.1.5, 2.6.1.57), encoded by LH20_RS20415.
- O2 + Phenylpyruvate -> CO2 + 2-Hydroxyphenylacetate in the cytosol. Phenylpyruvate:oxygen oxidoreductase (hydroxylating,decarboxylating) (EC 1.13.11.27), encoded by LH20_RS01025.

Genes: LH20_RS13755, LH20_RS01025, LH20_RS13475, LH20_RS08185, LH20_RS18250, LH20_RS12910, LH20_RS00790, LH20_RS18360, LH20_RS18420, LH20_RS00340, LH20_RS20415